Reactions with no subsystem in Leifsonia xyli subsp cynodontis DSM 46306
Subsystem of EMBL GEMs Leifsonia xyli subsp cynodontis DSM 46306, a genome-scale metabolic model of Leifsonia xyli subsp cynodontis DSM 46306. It holds 11 reactions and 5 genes.

1. Acetohydroxy acid isomeroreductase, EC 1.1.1.86
   (S)-2-Acetolactate + H+ + NADPH → (R)-2,3-Dihydroxy-3-methylbutanoate + NADP+  (cytosol)
   Genes: WP_021755294.1

2. 3-ketoacyl-CoA thiolase, EC 2.3.1.9
   3-Oxohexanoyl-CoA + CoA → Acetyl-CoA + Butanoyl-CoA  (cytosol)
   Genes: WP_021754031.1 or WP_021754665.1

3. 3-ketoacyl-CoA thiolase, EC 2.3.1.9
   3-Oxooctanoyl-CoA + CoA → Acetyl-CoA + Hexanoyl-CoA (n-C6:0CoA)  (cytosol)
   Genes: WP_021754031.1 or WP_021754665.1

4. 3-ketoacyl-CoA thiolase, EC 2.3.1.9
   3-Oxodecanoyl-CoA + CoA → Acetyl-CoA + Octanoyl-CoA (n-C8:0CoA)  (cytosol)
   Genes: WP_021754031.1 or WP_021754665.1

5. 3-ketoacyl-CoA thiolase, EC 2.3.1.9
   3-Oxododecanoyl-CoA + CoA → Acetyl-CoA + Decanoyl-CoA (n-C10:0CoA)  (cytosol)
   Genes: WP_021754031.1 or WP_021754665.1

6. 3-ketoacyl-CoA thiolase, EC 2.3.1.9
   3-Oxotetradecanoyl-CoA + CoA → Acetyl-CoA + Dodecanoyl-CoA (n-C12:0CoA)  (cytosol)
   Genes: WP_021754031.1 or WP_021754665.1

7. 3-ketoacyl-CoA thiolase, EC 2.3.1.9
   3-Oxohexadecanoyl-CoA + CoA → Acetyl-CoA + Tetradecanoyl-CoA (n-C14:0CoA)  (cytosol)
   Genes: WP_021754031.1 or WP_021754665.1

8. Nicotinate phosphoribosyltransferase
   Nicotinate D-ribonucleotide + Diphosphate ⇌ H+ + Nicotinate + 5-Phospho-alpha-D-ribose 1-diphosphate  (cytosol)

9. Phosphoglycerate kinase
   3-Phospho-D-glyceroyl phosphate + ADP ⇌ 3-Phospho-D-glycerate + ATP  (cytosol)
   Genes: WP_021754791.1

10. PPGKr, EC 3.1.3.9
   D-Glucose 6-phosphate + H2O → D-Glucose + Phosphate  (cytosol)
   Genes: WP_021755103.1

11. Biomass reaction
   0.000215957 10-Formyltetrahydrofolate + 0.497466 L-Alanine + 0.000215957 S-Adenosyl-L-methionine + 0.286451 L-Arginine + 0.233442 L-Asparagine + 0.233442 L-Aspartate + 52.4155 ATP + 0.00504062 Calcium + 0.00504062 Chloride + 0.000557809 CoA + 9.68419e-05 Co2+ + 0.129292 CTP + 0.000686609 Cu2+ + 0.0886878 L-Cysteine + 0.0253397 DATP + 0.0261638 DCTP + 0.0261638 DGTP + 0.0253397 DTTP + 0.000215957 FAD + 0.00650293 Fe2+ + 0.00756142 Fe3+ + 0.254849 L-Glutamine + 0.254849 L-Glutamate + 0.59329 Glycine + 0.208303 GTP + 47.0666 H2O + 0.0917461 L-Histidine + 0.281354 L-Isoleucine + 0.189029 Potassium + 0.436303 L-Leucine + 0.332324 L-Lysine + 0.148832 L-Methionine + 0.00840103 Magnesium + 0.000215957 5,10-Methylenetetrahydrofolate + 0.000669178 Mn2+ + 9.68419e-05 Menaquinol 8 + 0.00177318 NAD+ + 0.000432883 NADP+ + 0.179414 L-Phenylalanine + 0.214074 L-Proline + 0.000215957 Pyridoxal 5'-phosphate + 0.000215957 Riboflavin + 0.208977 L-Serine + 0.004201 Sulfate + 0.000215957 5,6,7,8-Tetrahydrofolate + 0.000215957 Thiamine diphosphate + 0.245675 L-Threonine + 0.0550478 L-Tryptophan + 0.133541 L-Tyrosine + 0.0968419 Undecaprenyl-diphospho-N-acetylmuramoyl-(N-acetylglucosamine)-L-ala-D-glu-meso-2,6-diaminopimeloyl-D-ala-D-ala + 0.139553 UTP + 0.409798 L-Valine + 0.000330231 Zinc → 52.2462 ADP + 52.2462 H+ + 52.242 Phosphate + 0.749462 Diphosphate  (cytosol)

Genes: WP_021755294.1, WP_021754031.1, WP_021754665.1, WP_021754791.1, WP_021755103.1